Organism: Homo sapiens

Components:
GJB3 (Gap junction beta-3 protein, UniProt O75712)
PRND (Prion-like protein doppel, UniProt Q9UKY0)

hu.MAP: huMAP3_03930.1
Evidence: machine learning method evidence used in automatic assertion (ECO:0008004)

Complex: Predicted complex GJB3-PRND
Complex Portal accession: CPX-24775